A KEGG organism pathway
Organism: Pengzhenrongella phosphoraccumulans (Prokaryotes > Bacteria > Actinomycetota > Pengzhenrongella)
Projected from a reference pathway through KEGG orthologs, so not all of it need apply to this organism.

## Reactions
  5-Aminopentanoate <=> 5-Oxopentanoate. 5-Aminopentanoate + 2-Oxoglutarate <=> 5-Oxopentanoate + L-Glutamate (R02274, EC 2.6.1.48). Catalysed by 4-aminobutyrate aminotransferase / (S)-3-amino-2-methylpropionate transaminase / 5-aminovalerate transaminase: gabT (VTA80_17385).
  5-Oxopentanoate <=> Glutarate. 5-Oxopentanoate + NAD+ + H2O <=> Glutarate + NADH + H+ (R02401, EC 1.2.1.20). Catalysed by succinate-semialdehyde dehydrogenase / glutarate-semialdehyde dehydrogenase: VTA80_09740, VTA80_12645, VTA80_17510.
  (S)-2-Hydroxyglutarate => 2-Oxoglutarate. (S)-2-Hydroxyglutarate + Quinone <=> 2-Oxoglutarate + Hydroquinone (R12217, EC 1.1.5.13). Catalysed by (S)-2-hydroxyglutarate dehydrogenase: lhgO (VTA80_14155).
  Acetoacetyl-CoA => Acetyl-CoA. 2 Acetyl-CoA <=> CoA + Acetoacetyl-CoA (R00238, EC 2.3.1.9). Catalysed by acetyl-CoA C-acetyltransferase: VTA80_02280, VTA80_04330, VTA80_07830.
  Enzyme N6-(dihydrolipoyl)lysine => Enzyme N6-(lipoyl)lysine. Enzyme N6-(dihydrolipoyl)lysine + NAD+ <=> Enzyme N6-(lipoyl)lysine + NADH + H+ (R07618, EC 1.8.1.4). Catalysed by dihydrolipoyl dehydrogenase: lpdA (VTA80_02645).
  4-Trimethylammoniobutanal => 4-Trimethylammoniobutanoate. 4-Trimethylammoniobutanal + NAD+ + H2O <=> 4-Trimethylammoniobutanoate + NADH + H+ (R03283, EC 1.2.1.3). Catalysed by aldehyde dehydrogenase (NAD+): VTA80_03035, VTA80_20160.

## Other genes on the map
  VTA80_01575: CoA transferase subunit
  VTA80_01580: 3-oxoacid CoA-transferase subunit

This pathway is Lysine degradation - Pengzhenrongella phosphoraccumulans.
KEGG pathway pphp00310
Class: Metabolism > Amino acid metabolism
